Tetrahydrofolate interconversion in Furculomyces boomerangus

Class: One-carbon metabolism. Proteins placed by automatic annotation (unreviewed entries).

Member: glycine hydroxymethyltransferase (EC 2.1.2.1). Genes: BB559_006170 (A0A2T9Y482), BB559_005435 (A0A2T9Y8R9)
  (6R)-5,10-methylene-5,6,7,8-tetrahydrofolate + glycine + H2O = (6S)-5,6,7,8-tetrahydrofolate + L-serine [RHEA:15481]
Other members. Genes: BB559_004646 (A0A2T9YDF9), BB559_000668 (A0A2T9Z4F7)
